A KEGG organism pathway
Organism: Streptomyces aureoverticillatus (Prokaryotes > Bacteria > Actinomycetota > Streptomyces)
Genes are placed on KEGG's reference pathway by orthology. The organism may not use every step.

Reactions
* Cholesterol => Cholest-4-en-3-one. Cholesterol + Oxygen <=> Cholest-4-en-3-one + Hydrogen peroxide (R01459, EC 1.1.3.6). Catalysed by cholesterol oxidase: G3H79_14175, G3H79_39685.
* Cholest-4-en-3-one => Delta4-Dafachronic acid. Cholest-4-en-3-one + 6 Reduced ferredoxin + 6 H+ + 3 Oxygen <=> Delta4-Dafachronic acid + 6 Oxidized ferredoxin + 4 H2O (R11357, EC 1.14.15.29). Catalysed by cholest-4-en-3-one 26-monooxygenase: G3H79_26265.
* 3-Hydroxy-9,10-secoandrosta-1,3,5(10)-triene-9,17-dione => 3,4-Dihydroxy-9,10-secoandrosta-1,3,5(10)-triene-9,17-dione. 3-Hydroxy-9,10-secoandrosta-1,3,5(10)-triene-9,17-dione + Reduced FMN + Oxygen <=> 3,4-Dihydroxy-9,10-secoandrosta-1,3,5(10)-triene-9,17-dione + FMN + H2O (R09819, EC 1.14.14.12). Catalysed by 3-hydroxy-9,10-secoandrosta-1,3,5(10)-triene-9,17-dione monooxygenase reductase component: G3H79_20930.
* 3-Hydroxy-5,9,17-trioxo-4,5:9,10-disecoandrosta-1(10),2-dien-4-oate => 3-[(3aS,4S,7aS)-7a-Methyl-1,5-dioxo-octahydro-1H-inden-4-yl]propanoate. 3-Hydroxy-5,9,17-trioxo-4,5:9,10-disecoandrosta-1(10),2-dien-4-oate + H2O <=> 3-[(3aS,4S,7aS)-7a-Methyl-1,5-dioxo-octahydro-1H-inden-4-yl]propanoate + (2Z,4Z)-2-Hydroxyhexa-2,4-dienoate (R09883, EC 3.7.1.17). Catalysed by 4,5:9,10-diseco-3-hydroxy-5,9,17-trioxoandrosta-1(10),2-diene-4-oate hydrolase: G3H79_28030.
* 3-[(3aS,4S,7aS)-7a-Methyl-1,5-dioxo-octahydro-1H-inden-4-yl]propanoate => 3-[(3aS,4S,7aS)-7a-Methyl-1,5-dioxo-octahydro-1H-inden-4-yl]propanoyl-CoA. ATP + 3-[(3aS,4S,7aS)-7a-Methyl-1,5-dioxo-octahydro-1H-inden-4-yl]propanoate + CoA <=> AMP + Diphosphate + 3-[(3aS,4S,7aS)-7a-Methyl-1,5-dioxo-octahydro-1H-inden-4-yl]propanoyl-CoA (R10769, EC 6.2.1.41). Catalysed by HIP---CoA ligase: G3H79_21015.
* 3-[(3aS,4S,5R,7aS)-5-Hydroxy-7a-methyl-1-oxooctahydro-1H-inden-4-yl]-3-oxopropanoyl-CoA => Acetyl-CoA + (3aS,4S,5R,7aS)-5-Hydroxy-7a-methyl-1-oxooctahydro-1H-indene-4-carboxyl-CoA. 3-[(3aS,4S,5R,7aS)-5-Hydroxy-7a-methyl-1-oxooctahydro-1H-inden-4-yl]-3-oxopropanoyl-CoA + CoA <=> (3aS,4S,5R,7aS)-5-Hydroxy-7a-methyl-1-oxooctahydro-1H-indene-4-carboxyl-CoA + Acetyl-CoA (R13479, EC 2.3.1.16). Catalysed by acetyl-CoA acyltransferase: G3H79_05005, G3H79_07790, G3H79_26270, G3H79_26400, G3H79_32230.
* 9-Carboxy-6-methyl-3,7-dioxononanoyl-CoA => Acetyl-CoA + 7-Carboxy-4-methyl-5-oxoheptanoyl-CoA. 9-Carboxy-6-methyl-3,7-dioxononanoyl-CoA + CoA <=> 7-Carboxy-4-methyl-5-oxoheptanoyl-CoA + Acetyl-CoA (R13483, EC 2.3.1.16). Catalysed by acetyl-CoA acyltransferase: G3H79_05005, G3H79_07790, G3H79_26270, G3H79_26400, G3H79_32230.
* Delta4-Dafachronic acid => (25S)-3-Oxocholest-4-en-26-oyl-CoA. ATP + Delta4-Dafachronic acid + CoA <=> AMP + Diphosphate + (25S)-3-Oxocholest-4-en-26-oyl-CoA (R10770, EC 6.2.1.42). Catalysed by 3-oxocholest-4-en-26-oate---CoA ligase: G3H79_34970.
* (25S)-3-Oxocholest-4-en-26-oyl-CoA => 3-Oxocholest-4,24-dien-26-oyl-CoA. (25S)-3-Oxocholest-4-en-26-oyl-CoA + Acceptor <=> 3-Oxocholest-4,24-dien-26-oyl-CoA + Reduced acceptor (R13463, EC 1.3.99.-). Catalysed by 3-oxocholest-4-en-26-oyl-CoA dehydrogenase beta subunit: G3H79_17935.
* (25R)-3-Oxocholest-4-en-26-oate => (25R)-3-Oxocholest-4-en-26-oyl-CoA. (25R)-3-Oxocholest-4-en-26-oate + ATP + CoA <=> (25R)-3-Oxocholest-4-en-26-oyl-CoA + AMP + Diphosphate (R13461, EC 6.2.1.42). Catalysed by 3-oxocholest-4-en-26-oate---CoA ligase: G3H79_34970.
* (25R)-3-Oxocholest-4-en-26-oyl-CoA <=> (25S)-3-Oxocholest-4-en-26-oyl-CoA (R13462, EC 5.1.99.4). Catalysed by alpha-methylacyl-CoA racemase: G3H79_04785.
* 3,24-Dioxocholest-4-en-26-oyl-CoA => Propanoyl-CoA + 3-Oxochol-4-en-24-oyl-CoA. 3,24-Dioxocholest-4-en-26-oyl-CoA + CoA <=> 3-Oxochol-4-en-24-oyl-CoA + Propanoyl-CoA (R13467, EC 2.3.1.16). Catalysed by acetyl-CoA acyltransferase: G3H79_05005, G3H79_07790, G3H79_26270, G3H79_26400, G3H79_32230.
* 3,22-Dioxochol-4-en-24-oyl-CoA => Acetyl-CoA + 3-Oxopregnene-20-carboxyl-CoA. 3,22-Dioxochol-4-en-24-oyl-CoA + CoA <=> 3-Oxopregnene-20-carboxyl-CoA + Acetyl-CoA (R13471, EC 2.3.1.16). Catalysed by acetyl-CoA acyltransferase: G3H79_05005, G3H79_07790, G3H79_26270, G3H79_26400, G3H79_32230.
* 3-Oxo-4,17-pregnadiene-20-carboxyl-CoA => 17-Hydroxy-3-oxo-4-pregnene-20-carboxyl-CoA. 3-Oxo-4,17-pregnadiene-20-carboxyl-CoA + H2O <=> 17-Hydroxy-3-oxo-4-pregnene-20-carboxyl-CoA (R13473, EC 4.2.1.-). Catalysed by 3-oxo-4,17-pregnadiene-20-carboxyl-CoA hydratase beta subunit: G3H79_18805.

Name of this pathway: Steroid degradation - Streptomyces aureoverticillatus
KEGG pathway saov00984
Class: Metabolism > Xenobiotics biodegradation and metabolism
